Transport, Outer Membrane in Clostridium saccharobutylicum DSM 13864
Subsystem of EMBL GEMs Clostridium saccharobutylicum DSM 13864, a genome-scale metabolic model of Clostridium saccharobutylicum DSM 13864. It holds 11 reactions and 1 gene.
The model file names no subsystems; reactions are grouped by the subsystem or pathway that their identifiers have in BiGG, VMH, KEGG or MetaCyc, so a group may be only a fragment of its pathway.

1. 1,4-alpha-D-glucan transport via diffusion (extracellular to periplasm) irreversible, EC 2.4.1.161
   1,4-alpha-D-glucan [extracellular space] => 1,4-alpha-D-glucan [periplasm]

2. 3OXOADPt LPAREN ex RPAREN
   3-Oxoadipate [extracellular space] <=> 3-Oxoadipate [periplasm]

3. 4-hydroxybenzaldehyde transport via diffusion (extracellular to periplasm)
   4-Hydroxybenzaldehyde [extracellular space] <=> 4-Hydroxybenzaldehyde [periplasm]
   Genes: CLSA_RS04955 [WP_022744314_1]

4. 4-Hydroxybenzoate transport (extracellular)
   4-Hydroxybenzoate [extracellular space] <=> 4-Hydroxybenzoate [periplasm]
   Genes: CLSA_RS04955 [WP_022744314_1]

5. Arsenate transporter (extracellular to periplasm)
   Arsenate [extracellular space] <=> Arsenate [periplasm]
   Genes: CLSA_RS04955 [WP_022744314_1]

6. Benzaldehyde transport via diffusion (Extra-organism to periplasm)
   Benzaldehyde [periplasm] <=> Benzaldehyde [extracellular space]
   Genes: CLSA_RS04955 [WP_022744314_1]

7. Cromate transport via diffusion (extracellular to periplasm)
   Chromate [extracellular space] <=> Chromate [periplasm]
   Genes: CLSA_RS04955 [WP_022744314_1]

8. Guanine transport via diffusion (extracellular to periplasm)
   Guanine [extracellular space] <=> Guanine [periplasm]
   Genes: CLSA_RS04955 [WP_022744314_1]

9. Oxalate:Formate antiporter (extracellular to periplasm)
   Oxalate [extracellular space] <=> Oxalate [periplasm]
   Genes: CLSA_RS04955 [WP_022744314_1]

10. Protoheme transport irreversible out via diffusion (periplasm to extracellular)
   Protoheme [periplasm] => Protoheme [extracellular space]

11. Toluene  outer membrane porin transport
   Toluene [extracellular space] <=> Toluene [periplasm]
   Genes: CLSA_RS04955 [WP_022744314_1]